A KEGG organism pathway
Organism: Puntigrus tetrazona (Sumatra barb) (Eukaryotes > Animals > Fishes > Cypriniformes)
The steps and any description are KEGG's general ones. This genome's genes are matched to them by orthology.

## Reactions
(1R,2S)-Naphthalene 1,2-oxide => (1R)-Hydroxy-(2R)-glutathionyl-1,2-dihydronaphthalene. (1R,2S)-Naphthalene 1,2-oxide + Glutathione <=> (1R)-Hydroxy-(2R)-glutathionyl-1,2-dihydronaphthalene (R07002, EC 2.5.1.18). Catalysed by glutathione S-transferase: mgst3a (122324707), gstt1b (122326154), 122335234, 122335235, mgst1.1 (122342529), mgst1.2 (122342530), 122344762, 122344993, 122350230, gstm.1 (122350246), gstt1a (122351097), 122356356, 122356357, mgst3b (122356374), gsta.1 (122357101), mgst2 (122357504); glutathione S-transferase P: gstp1.2 (122358282).
(1R,2S)-Naphthalene 1,2-oxide => 1,2-Dihydronaphthalene-1,2-diol. (1R,2S)-Naphthalene 1,2-oxide + H2O <=> 1,2-Dihydronaphthalene-1,2-diol (R07013, EC 3.3.2.9). Catalysed by microsomal epoxide hydrolase: 122324509, ephx1 (122324778), ephx5 (122356395).
1,2-Dihydronaphthalene-1,2-diol => Naphthalene-1,2-diol. 1,2-Dihydronaphthalene-1,2-diol + NADP+ <=> Naphthalene-1,2-diol + NADPH + H+ (R07015, EC 1.3.1.20). Catalysed by dihydrodiol dehydrogenase / D-xylose 1-dehydrogenase (NADP): dhdh.2 (122342436), dhdh.1 (122343217).
(1S,2R)-Naphthalene 1,2-oxide => (1R)-Glutathionyl-(2R)-hydroxy-1,2-dihydronaphthalene. (1S,2R)-Naphthalene 1,2-oxide + Glutathione <=> (1R)-Glutathionyl-(2R)-hydroxy-1,2-dihydronaphthalene (R07003, EC 2.5.1.18). Catalysed by glutathione S-transferase: mgst3a, gstt1b, 122335234, 122335235, mgst1.1, mgst1.2, 122344762, 122344993, 122350230, gstm.1, gstt1a, 122356356, 122356357, mgst3b, gsta.1, mgst2; glutathione S-transferase P: gstp1.2.
(1S,2R)-Naphthalene 1,2-oxide => (1S)-Hydroxy-(2S)-glutathionyl-1,2-dihydronaphthalene. (1S,2R)-Naphthalene 1,2-oxide + Glutathione <=> (1S)-Hydroxy-(2S)-glutathionyl-1,2-dihydronaphthalene (R07004, EC 2.5.1.18). Catalysed by glutathione S-transferase: mgst3a, gstt1b, 122335234, 122335235, mgst1.1, mgst1.2, 122344762, 122344993, 122350230, gstm.1, gstt1a, 122356356, 122356357, mgst3b, gsta.1, mgst2; glutathione S-transferase P: gstp1.2.
(1S,2R)-Naphthalene 1,2-oxide => 1,2-Dihydronaphthalene-1,2-diol. (1S,2R)-Naphthalene 1,2-oxide + H2O <=> 1,2-Dihydronaphthalene-1,2-diol (R07014, EC 3.3.2.9). Catalysed by microsomal epoxide hydrolase: 122324509, ephx1, ephx5.
1-Nitronaphthalene-7,8-oxide => 1-Nitro-7-hydroxy-8-glutathionyl-7,8-dihydronaphthalene. 1-Nitronaphthalene-7,8-oxide + Glutathione <=> 1-Nitro-7-hydroxy-8-glutathionyl-7,8-dihydronaphthalene (R07023, EC 2.5.1.18). Catalysed by glutathione S-transferase: mgst3a, gstt1b, 122335234, 122335235, mgst1.1, mgst1.2, 122344762, 122344993, 122350230, gstm.1, gstt1a, 122356356, 122356357, mgst3b, gsta.1, mgst2; glutathione S-transferase P: gstp1.2.
1-Nitronaphthalene-7,8-oxide => 1-Nitro-7-glutathionyl-8-hydroxy-7,8-dihydronaphthalene. 1-Nitronaphthalene-7,8-oxide + Glutathione <=> 1-Nitro-7-glutathionyl-8-hydroxy-7,8-dihydronaphthalene (R07024, EC 2.5.1.18). Catalysed by glutathione S-transferase: mgst3a, gstt1b, 122335234, 122335235, mgst1.1, mgst1.2, 122344762, 122344993, 122350230, gstm.1, gstt1a, 122356356, 122356357, mgst3b, gsta.1, mgst2; glutathione S-transferase P: gstp1.2.
1-Nitronaphthalene-5,6-oxide => 1-Nitro-5-hydroxy-6-glutathionyl-5,6-dihydronaphthalene. 1-Nitronaphthalene-5,6-oxide + Glutathione <=> 1-Nitro-5-hydroxy-6-glutathionyl-5,6-dihydronaphthalene (R07025, EC 2.5.1.18). Catalysed by glutathione S-transferase: mgst3a, gstt1b, 122335234, 122335235, mgst1.1, mgst1.2, 122344762, 122344993, 122350230, gstm.1, gstt1a, 122356356, 122356357, mgst3b, gsta.1, mgst2; glutathione S-transferase P: gstp1.2.
1-Nitronaphthalene-5,6-oxide => 1-Nitro-5-glutathionyl-6-hydroxy-5,6-dihydronaphthalene. 1-Nitronaphthalene-5,6-oxide + Glutathione <=> 1-Nitro-5-glutathionyl-6-hydroxy-5,6-dihydronaphthalene (R07026, EC 2.5.1.18). Catalysed by glutathione S-transferase: mgst3a, gstt1b, 122335234, 122335235, mgst1.1, mgst1.2, 122344762, 122344993, 122350230, gstm.1, gstt1a, 122356356, 122356357, mgst3b, gsta.1, mgst2; glutathione S-transferase P: gstp1.2.
1-Nitronaphthalene-5,6-oxide => 1-Nitro-5,6-dihydroxy-dihydronaphthalene. 1-Nitronaphthalene-5,6-oxide + H2O <=> 1-Nitro-5,6-dihydroxy-dihydronaphthalene (R07027, EC 3.3.2.9). Catalysed by microsomal epoxide hydrolase: 122324509, ephx1, ephx5.
Bromobenzene-3,4-oxide => 3,4-Dihydro-3-hydroxy-4-S-glutathionyl bromobenzene. Bromobenzene-3,4-oxide + Glutathione <=> 3,4-Dihydro-3-hydroxy-4-S-glutathionyl bromobenzene (R07069, EC 2.5.1.18). Catalysed by glutathione S-transferase: mgst3a, gstt1b, 122335234, 122335235, mgst1.1, mgst1.2, 122344762, 122344993, 122350230, gstm.1, gstt1a, 122356356, 122356357, mgst3b, gsta.1, mgst2; glutathione S-transferase P: gstp1.2.
Bromobenzene-3,4-oxide => Bromobenzene-3,4-dihydrodiol. Bromobenzene-3,4-oxide + H2O <=> Bromobenzene-3,4-dihydrodiol (R07071, EC 3.3.2.9). Catalysed by microsomal epoxide hydrolase: 122324509, ephx1, ephx5.
Bromobenzene-2,3-oxide => 2,3-Dihydro-2-S-glutathionyl-3-hydroxy bromobenzene. Bromobenzene-2,3-oxide + Glutathione <=> 2,3-Dihydro-2-S-glutathionyl-3-hydroxy bromobenzene (R07070, EC 2.5.1.18). Catalysed by glutathione S-transferase: mgst3a, gstt1b, 122335234, 122335235, mgst1.1, mgst1.2, 122344762, 122344993, 122350230, gstm.1, gstt1a, 122356356, 122356357, mgst3b, gsta.1, mgst2; glutathione S-transferase P: gstp1.2.
Bromobenzene-2,3-oxide => Bromobenzene-2,3-dihydrodiol. Bromobenzene-2,3-oxide + H2O <=> Bromobenzene-2,3-dihydrodiol (R07072, EC 3.3.2.9). Catalysed by microsomal epoxide hydrolase: 122324509, ephx1, ephx5.
Benzo[a]pyrene => Benzo[a]pyrene-4,5-oxide + Benzo[a]pyrene-9,10-oxide + Benzo[a]pyrene-7,8-oxide. Benzo[a]pyrene + NADPH + Oxygen + H+ <=> Benzo[a]pyrene-9,10-oxide + NADP+ + H2O (R07079, EC 1.14.14.1). Catalysed by cytochrome P450 family 1 subfamily B1: cyp1b1 (122356348).
Benzo[a]pyrene-7,8-oxide => Benzo[a]pyrene-7,8-dihydrodiol. Benzo[a]pyrene-7,8-oxide + H2O <=> Benzo[a]pyrene-7,8-dihydrodiol (R07082, EC 3.3.2.9). Catalysed by microsomal epoxide hydrolase: 122324509, ephx1, ephx5.
Benzo[a]pyrene-7,8-dihydrodiol => 7,8-Dihydro-7-hydroxy-8-S-glutathionyl-benzo[a]pyrene. Benzo[a]pyrene-7,8-dihydrodiol + Glutathione <=> 7,8-Dihydro-7-hydroxy-8-S-glutathionyl-benzo[a]pyrene + H2O (R07084, EC 2.5.1.18). Catalysed by glutathione S-transferase: mgst3a, gstt1b, 122335234, 122335235, mgst1.1, mgst1.2, 122344762, 122344993, 122350230, gstm.1, gstt1a, 122356356, 122356357, mgst3b, gsta.1, mgst2; glutathione S-transferase P: gstp1.2.
Benzo[a]pyrene-7,8-dihydrodiol => Benzo[a]pyrene-7,8-dihydrodiol-9,10-oxide. Benzo[a]pyrene-7,8-dihydrodiol + NADPH + Oxygen + H+ <=> Benzo[a]pyrene-7,8-dihydrodiol-9,10-oxide + NADP+ + H2O (R07085, EC 1.14.14.1). Catalysed by cytochrome P450 family 1 subfamily B1: cyp1b1.
9-Hydroxybenzo[a]pyrene => 9-Hydroxybenzo[a]pyrene-4,5-oxide. 9-Hydroxybenzo[a]pyrene + NADPH + Oxygen + H+ <=> 9-Hydroxybenzo[a]pyrene-4,5-oxide + NADP+ + H2O (R07087, EC 1.14.14.1). Catalysed by cytochrome P450 family 1 subfamily B1: cyp1b1.
Benzo[a]pyrene-4,5-oxide => 4,5-Dihydro-4-hydroxy-5-S-glutathionyl-benzo[a]pyrene. Benzo[a]pyrene-4,5-oxide + Glutathione <=> 4,5-Dihydro-4-hydroxy-5-S-glutathionyl-benzo[a]pyrene (R07083, EC 2.5.1.18). Catalysed by glutathione S-transferase: mgst3a, gstt1b, 122335234, 122335235, mgst1.1, mgst1.2, 122344762, 122344993, 122350230, gstm.1, gstt1a, 122356356, 122356357, mgst3b, gsta.1, mgst2; glutathione S-transferase P: gstp1.2.
Benzo[a]pyrene => Benzo[a]pyrene-4,5-oxide + Benzo[a]pyrene-9,10-oxide + Benzo[a]pyrene-7,8-oxide. Benzo[a]pyrene + NADPH + Oxygen + H+ <=> Benzo[a]pyrene-7,8-oxide + NADP+ + H2O (R07080, EC 1.14.14.1). Catalysed by cytochrome P450 family 1 subfamily B1: cyp1b1.
Benzo[a]pyrene => Benzo[a]pyrene-4,5-oxide + Benzo[a]pyrene-9,10-oxide + Benzo[a]pyrene-7,8-oxide. Benzo[a]pyrene + NADPH + Oxygen + H+ <=> Benzo[a]pyrene-4,5-oxide + NADP+ + H2O (R07081, EC 1.14.14.1). Catalysed by cytochrome P450 family 1 subfamily B1: cyp1b1.
2,2-Dichloroacetaldehyde => S-(2,2-Dichloro-1-hydroxy)ethyl glutathione. 2,2-Dichloroacetaldehyde + Glutathione <=> S-(2,2-Dichloro-1-hydroxy)ethyl glutathione (R07091, EC 2.5.1.18). Catalysed by glutathione S-transferase: mgst3a, gstt1b, 122335234, 122335235, mgst1.1, mgst1.2, 122344762, 122344993, 122350230, gstm.1, gstt1a, 122356356, 122356357, mgst3b, gsta.1, mgst2; glutathione S-transferase P: gstp1.2.
1,1-Dichloroethylene epoxide => 2-(S-Glutathionyl)acetyl chloride. 1,1-Dichloroethylene epoxide + Glutathione <=> 2-(S-Glutathionyl)acetyl chloride + Hydrochloric acid (R07092, EC 2.5.1.18). Catalysed by glutathione S-transferase: mgst3a, gstt1b, 122335234, 122335235, mgst1.1, mgst1.2, 122344762, 122344993, 122350230, gstm.1, gstt1a, 122356356, 122356357, mgst3b, gsta.1, mgst2; glutathione S-transferase P: gstp1.2.
2-(S-Glutathionyl)acetyl chloride => 2-(S-Glutathionyl)acetyl glutathione. 2-(S-Glutathionyl)acetyl chloride + Glutathione <=> 2-(S-Glutathionyl)acetyl glutathione + Hydrochloric acid (R07094, EC 2.5.1.18). Catalysed by glutathione S-transferase: mgst3a, gstt1b, 122335234, 122335235, mgst1.1, mgst1.2, 122344762, 122344993, 122350230, gstm.1, gstt1a, 122356356, 122356357, mgst3b, gsta.1, mgst2; glutathione S-transferase P: gstp1.2.
Chloroacetyl chloride => S-(2-Chloroacetyl)glutathione. Chloroacetyl chloride + Glutathione <=> S-(2-Chloroacetyl)glutathione + Hydrochloric acid (R07093, EC 2.5.1.18). Catalysed by glutathione S-transferase: mgst3a, gstt1b, 122335234, 122335235, mgst1.1, mgst1.2, 122344762, 122344993, 122350230, gstm.1, gstt1a, 122356356, 122356357, mgst3b, gsta.1, mgst2; glutathione S-transferase P: gstp1.2.
Chloral hydrate => Trichloroacetate. Chloral hydrate + NAD+ <=> Trichloroacetate + NADH + H+ (R07104, EC 1.2.1.5). Catalysed by aldehyde dehydrogenase (NAD(P)+): aldh3b1 (122341251).
Chloral hydrate => Trichloroethanol. Chloral hydrate + NADH + H+ <=> Trichloroethanol + NAD+ + H2O (R07105, EC 1.1.1.1). Catalysed by S-(hydroxymethyl)glutathione dehydrogenase / alcohol dehydrogenase: 122332169, 122332191, 122332204, adh5 (122357574), 122357708, 122357709.
Trichloroethanol <=> Trichloroethanol glucuronide. Trichloroethanol + UDP-glucuronate <=> Trichloroethanol glucuronide + UDP (R07106, EC 2.4.1.17). Catalysed by glucuronosyltransferase: 122329753, 122330725, 122330726, ugt5a1 (122330727), 122330729, 122330730, 122345389, 122345390, 122345391, 122345394, 122346185, 122346971, 122346986, ugt5g1 (122348506), ugt5e1 (122350443), 122351877, 122351878, 122351879, 122351880, 122351881, ugt5g2 (122352924), ugt5d1 (122353230), 122353598, 122353606, 122354577, ugt5f1 (122362572).
Trichloroethene => S-(1,2-Dichlorovinyl)glutathione. Trichloroethene + Glutathione <=> S-(1,2-Dichlorovinyl)glutathione + Hydrochloric acid (R07100, EC 2.5.1.18). Catalysed by glutathione S-transferase: mgst3a, gstt1b, 122335234, 122335235, mgst1.1, mgst1.2, 122344762, 122344993, 122350230, gstm.1, gstt1a, 122356356, 122356357, mgst3b, gsta.1, mgst2; glutathione S-transferase P: gstp1.2.
2-Bromoacetaldehyde => S-(Formylmethyl)glutathione. 2-Bromoacetaldehyde + Glutathione <=> S-(Formylmethyl)glutathione + Hydrobromic acid (R07116, EC 2.5.1.18). Catalysed by glutathione S-transferase: mgst3a, gstt1b, 122335234, 122335235, mgst1.1, mgst1.2, 122344762, 122344993, 122350230, gstm.1, gstt1a, 122356356, 122356357, mgst3b, gsta.1, mgst2; glutathione S-transferase P: gstp1.2.
1,2-Dibromoethane => Glutathione episulfonium ion. 1,2-Dibromoethane + Glutathione + H+ <=> Glutathione episulfonium ion + 2 Hydrobromic acid (R07113, EC 2.5.1.18). Catalysed by glutathione S-transferase: mgst3a, gstt1b, 122335234, 122335235, mgst1.1, mgst1.2, 122344762, 122344993, 122350230, gstm.1, gstt1a, 122356356, 122356357, mgst3b, gsta.1, mgst2; glutathione S-transferase P: gstp1.2.
Aflatoxin B1-exo-8,9-epoxide => Aflatoxin B1exo-8,9-epoxide-GSH. Aflatoxin B1-exo-8,9-epoxide + Glutathione <=> Aflatoxin B1exo-8,9-epoxide-GSH (R09409, EC 2.5.1.18). Catalysed by glutathione S-transferase: mgst3a, gstt1b, 122335234, 122335235, mgst1.1, mgst1.2, 122344762, 122344993, 122350230, gstm.1, gstt1a, 122356356, 122356357, mgst3b, gsta.1, mgst2; glutathione S-transferase P: gstp1.2.
Aflatoxin B1-exo-8,9-epoxide => Aflatoxin B1 diol. Aflatoxin B1-exo-8,9-epoxide + H2O <=> Aflatoxin B1 diol (R09410, EC 3.3.2.9). Catalysed by microsomal epoxide hydrolase: 122324509, ephx1, ephx5.
Aflatoxin B1 dialdehyde <=> 1,2,3,4-Tetrahydro-alpha,7-dihydroxy-beta-(hydroxymethyl)-9-methoxy-3,4-dioxocyclopenta[c][1]benzopyran-6-propanal (R09412). Catalysed by aflatoxin B1 aldehyde reductase: akr7a3 (122354418).
1,2,3,4-Tetrahydro-alpha,7-dihydroxy-beta-(hydroxymethyl)-9-methoxy-3,4-dioxocyclopenta[c][1]benzopyran-6-propanal <=> 6-[2,3-Dihydroxy-1-(hydroxymethyl)propyl]-1,2-dihydro-7-hydroxy-9-methoxy-cyclopenta[c][1]benzopyran-3,4-dione (R09414). Catalysed by aflatoxin B1 aldehyde reductase: akr7a3.
Aflatoxin B1 dialdehyde <=> alpha-(1,2-Dihydroxyethyl)-1,2,3,4-tetrahydro-7-hydroxy-9-methoxy-3,4-dioxocyclopenta[c][1]benzopyran-6-acetaldehyde (R09413). Catalysed by aflatoxin B1 aldehyde reductase: akr7a3.
alpha-(1,2-Dihydroxyethyl)-1,2,3,4-tetrahydro-7-hydroxy-9-methoxy-3,4-dioxocyclopenta[c][1]benzopyran-6-acetaldehyde <=> 6-[2,3-Dihydroxy-1-(hydroxymethyl)propyl]-1,2-dihydro-7-hydroxy-9-methoxy-cyclopenta[c][1]benzopyran-3,4-dione (R09415). Catalysed by aflatoxin B1 aldehyde reductase: akr7a3.
7,12-Dimethylbenz[a]anthracene => 1a,11b-Dihydro-4,9-dimethylbenz[a]anthra[3,4-b]oxirene. 7,12-Dimethylbenz[a]anthracene + Oxygen + NADPH + H+ <=> 1a,11b-Dihydro-4,9-dimethylbenz[a]anthra[3,4-b]oxirene + H2O + NADP+ (R09416, EC 1.14.14.1). Catalysed by cytochrome P450 family 1 subfamily B1: cyp1b1.
1a,11b-Dihydro-4,9-dimethylbenz[a]anthra[3,4-b]oxirene => trans-3,4-Dihydro-3,4-dihydroxy-7,12-dimethylbenz[a]anthracene. 1a,11b-Dihydro-4,9-dimethylbenz[a]anthra[3,4-b]oxirene + H2O <=> trans-3,4-Dihydro-3,4-dihydroxy-7,12-dimethylbenz[a]anthracene (R09417, EC 3.3.2.9). Catalysed by microsomal epoxide hydrolase: 122324509, ephx1, ephx5.
trans-3,4-Dihydro-3,4-dihydroxy-7,12-dimethylbenz[a]anthracene => (1aalpha,2beta,3alpha,11calpha)-1a,2,3,11c-Tetrahydro-6,11-dimethylbenzo[6,7]phenanthro[3,4-b]oxirene-2,3-diol. trans-3,4-Dihydro-3,4-dihydroxy-7,12-dimethylbenz[a]anthracene + Oxygen + NADPH + H+ <=> (1aalpha,2beta,3alpha,11calpha)-1a,2,3,11c-Tetrahydro-6,11-dimethylbenzo[6,7]phenanthro[3,4-b]oxirene-2,3-diol + H2O + NADP+ (R09418, EC 1.14.14.1). Catalysed by cytochrome P450 family 1 subfamily B1: cyp1b1.
4-(N-Nitrosomethylamino)-1-(3-pyridyl)-1-butanone => 4-(Methylnitrosamino)-1-(3-pyridyl)-1-butanol. 4-(N-Nitrosomethylamino)-1-(3-pyridyl)-1-butanone + NADPH + H+ <=> 4-(Methylnitrosamino)-1-(3-pyridyl)-1-butanol + NADP+ (R09420, EC 1.1.1.146, 1.1.1.184). Catalysed by carbonyl reductase 1: cbr1l (122326921), cbr1 (122342608); corticosteroid 11-beta-dehydrogenase isozyme 1: hsd11b1la (122327132), hsd11b1lb (122335694).
Links 4-(Methylnitrosamino)-1-(3-pyridyl)-1-butanol and 4-(Methylnitrosamino)-1-(3-pyridyl)-1-butanol glucuronide. 4-(Methylnitrosamino)-1-(3-pyridyl)-1-butanol + UDP-glucuronate <=> 4-(Methylnitrosamino)-1-(3-pyridyl)-1-butanol glucuronide + UDP (R09426, EC 2.4.1.17). Catalysed by glucuronosyltransferase: 122329753, 122330725, 122330726, ugt5a1, 122330729, 122330730, 122345389, 122345390, 122345391, 122345394, 122346185, 122346971, 122346986, ugt5g1, ugt5e1, 122351877, 122351878, 122351879, 122351880, 122351881, ugt5g2, ugt5d1, 122353598, 122353606, 122354577, ugt5f1.
Links 4-(Methylnitrosamino)-1-(3-pyridyl)-1-butanol and NNAL-N-glucuronide. 4-(Methylnitrosamino)-1-(3-pyridyl)-1-butanol + UDP-glucuronate <=> NNAL-N-glucuronide + UDP (R09427, EC 2.4.1.17). Catalysed by glucuronosyltransferase: 122329753, 122330725, 122330726, ugt5a1, 122330729, 122330730, 122345389, 122345390, 122345391, 122345394, 122346185, 122346971, 122346986, ugt5g1, ugt5e1, 122351877, 122351878, 122351879, 122351880, 122351881, ugt5g2, ugt5d1, 122353598, 122353606, 122354577, ugt5f1.
7,12-Dimethylbenz[a]anthracene => 7,12-Dimethylbenz[a]anthracene 5,6-oxide. 7,12-Dimethylbenz[a]anthracene + Oxygen + NADPH + H+ <=> 7,12-Dimethylbenz[a]anthracene 5,6-oxide + H2O + NADP+ (R09442, EC 1.14.14.1). Catalysed by cytochrome P450 family 1 subfamily B1: cyp1b1.
7,12-Dimethylbenz[a]anthracene 5,6-oxide => trans-5,6-Dihydro-5,6-dihydroxy-7,12-dimethylbenz[a]anthracene. 7,12-Dimethylbenz[a]anthracene 5,6-oxide + H2O <=> trans-5,6-Dihydro-5,6-dihydroxy-7,12-dimethylbenz[a]anthracene (R09443, EC 3.3.2.9). Catalysed by microsomal epoxide hydrolase: 122324509, ephx1, ephx5.

The pathway described above: Metabolism of xenobiotics by cytochrome P450 - Puntigrus tetrazona (Sumatra barb)
KEGG pathway ptet00980
Class: Metabolism > Xenobiotics biodegradation and metabolism
